L-threonine biosynthesis in Haloferula luteola

Class: Amino-acid biosynthesis. Proteins placed by automatic annotation (unreviewed entries).

Sub-pathway: L-threonine from L-aspartate
Step 1 of 5: aspartate kinase (EC 2.7.2.4). Genes: HNR46_000631 (A0A840UW59)
  L-aspartate + ATP = 4-phospho-L-aspartate + ADP [RHEA:23776]
Step 2 of 5: aspartate-semialdehyde dehydrogenase (EC 1.2.1.11). Genes: asd (HNR46_000564, A0A840V8Q7)
  L-aspartate 4-semialdehyde + phosphate + NADP(+) = 4-phospho-L-aspartate + NADPH + H(+) [RHEA:24284]
Step 3 of 5: homoserine dehydrogenase (EC 1.1.1.3). Genes: HNR46_001662 (A0A840V300)
  L-homoserine + NADP(+) = L-aspartate 4-semialdehyde + NADPH + H(+) [RHEA:15761]
Step 4 of 5: homoserine kinase (EC 2.7.1.39). Genes: thrB (HNR46_001089, A0A840UYP3)
  L-homoserine + ATP = O-phospho-L-homoserine + ADP + H(+) [RHEA:13985]
Step 5 of 5: threonine synthase (EC 4.2.3.1). Genes: HNR46_001088 (A0A840V5F3)
  O-phospho-L-homoserine + H2O = L-threonine + phosphate [RHEA:10840]
